Rheumatoid arthritis - Prionailurus bengalensis (leopard cat)
KEGG pathway pbg05323
Organism: Prionailurus bengalensis (leopard cat) (Eukaryotes > Animals > Mammals > Carnivora)
The steps and any description are KEGG's general ones. This genome's genes are matched to them by orthology.
Class: Human Diseases > Immune disease

[Interactions and regulation (reference wiring, genes placed by orthology)]
- Key: -> activation, -| inhibition, => induced expression, =| repressed expression, --- binding, -+- dissociation, ..> indirect effect, -/- lost interaction, ... state change.
- CD80/CD86 -> CD28; CTLA4
- VEGFA -> FLT1
- ANGPT1 --- TEK
- ITGAL/ITGB2 --- ICAM1
- TLR2/TLR4 -> JUN/FOS (indirect effect)
- TNFSF11 -> TNFRSF11A

[Genes]
- 122474300: procathepsin L-like [K01365; EC 3.4.22.15]
- 122474348: procathepsin L-like isoform X1 [K01365; EC 3.4.22.15]
- 122474543: procathepsin L-like [K01365; EC 3.4.22.15]
- 122474608: LOW QUALITY PROTEIN: procathepsin L-like [K01365; EC 3.4.22.15]
- 122475308: procathepsin L [K01365; EC 3.4.22.15]
- 122475424: procathepsin L-like isoform X1 [K01365; EC 3.4.22.15]
- 122475447: procathepsin L-like [K01365; EC 3.4.22.15]
- 122475465: procathepsin L isoform X1 [K01365; EC 3.4.22.15]
- CTSK (122481133): cathepsin K [K01371; EC 3.4.22.38]
- 122482471: interstitial collagenase-like [K01388; EC 3.4.24.7]
- 122482878: LOW QUALITY PROTEIN: interstitial collagenase-like [K01388; EC 3.4.24.7]
- 122482892: stromelysin-1-like [K01394; EC 3.4.24.17]
- ATP6V1H (122495410): V-type proton ATPase subunit H isoform X1 [K02144]
- ATP6V1A (122491453): V-type proton ATPase catalytic subunit A [K02145; EC 7.1.2.2]
- ATP6V0D1 (122494381): V-type proton ATPase subunit d 1 [K02146]
- ATP6V0D2 (122495557): V-type proton ATPase subunit d 2 [K02146]
- ATP6V1B2 (122472669): V-type proton ATPase subunit B, brain isoform [K02147]
- ATP6V1B1 (122496979): V-type proton ATPase subunit B, kidney isoform [K02147]
- ATP6V1C1 (122495689): V-type proton ATPase subunit C 1 [K02148]
- ATP6V1C2 (122497467): V-type proton ATPase subunit C 2 isoform X1 [K02148]
- ATP6V1D (122469237): V-type proton ATPase subunit D isoform X1 [K02149]
- ATP6V1E1 (122473778): V-type proton ATPase subunit E 1 [K02150]
- ATP6V1E2 (122496802): V-type proton ATPase subunit E 2 [K02150]
- ATP6V1F (122488240): V-type proton ATPase subunit F [K02151]
- ATP6V1G1 (122475421): V-type proton ATPase subunit G 1 [K02152]
- ATP6V1G3 (122475962): V-type proton ATPase subunit G 3 [K02152]
- ATP6V1G2 (122478278): V-type proton ATPase subunit G 2 isoform X1 [K02152]
- ATP6V0E2 (122488498): V-type proton ATPase subunit e 2 [K02153]
- ATP6V0E1 (122492202): V-type proton ATPase subunit e 1 [K02153]
- ATP6V0A2 (122470138): V-type proton ATPase 116 kDa subunit a2 isoform X1 [K02154]
- TCIRG1 (122484074): V-type proton ATPase 116 kDa subunit a3 isoform X1 [K02154]
- ATP6V0A1 (122485604): V-type proton ATPase 116 kDa subunit a1 isoform X1 [K02154]
- ATP6V0A4 (122488378): V-type proton ATPase 116 kDa subunit a [K02154]
- ATP6V0C (122471802): V-type proton ATPase 16 kDa proteolipid subunit [K02155]
- TNF (122478253): tumor necrosis factor [K03156]
- LTB (122478240): lymphotoxin beta (TNF superfamily, member 3) [K03157]
- ATP6V0B (122480391): LOW QUALITY PROTEIN: V-type proton ATPase 21 kDa proteolipid subunit [K03661]
- 122482045: LOW QUALITY PROTEIN: V-type proton ATPase 21 kDa proteolipid subunit-like [K03661]
- ATP6AP1 (122477931): V-type proton ATPase subunit S1 [K03662]
- FOS (122469346): proto-oncogene c-Fos [K04379]
- IL1A (122497170): interleukin-1 alpha [K04383]
- JUN (122480569): transcription factor AP-1 [K04448]
- IL1B (122497169): interleukin-1 beta [K04519]
- IFNG (122473187): interferon gamma [K04687]
- FLT1 (122481013): vascular endothelial growth factor receptor 1 [K05096; EC 2.7.10.1]
- TEK (122475108): angiopoietin-1 receptor isoform X1 [K05121; EC 2.7.10.1]
- TNFRSF11A (122470825): tumor necrosis factor receptor superfamily member 11A isoform X1 [K05147]
- PTH (122483580): parathyroid hormone [K05261]
- IL6 (122487989): interleukin-6 [K05405]
- 122485250: C-C motif chemokine 3-like [K05408]
- 122485251: C-C motif chemokine 3 [K05408]
- CD80 (122491473): T-lymphocyte activation antigen CD80 [K05412]
- CD86 (122491502): T-lymphocyte activation antigen CD86 isoform X1 [K05413]
- IL11 (122493732): interleukin 11 [K05417]
- IL23A (122473644): interleukin-23 subunit alpha [K05426]
- CSF2 (122472728): granulocyte-macrophage colony-stimulating factor [K05427]
- IL15 (122476037): interleukin-15 [K05433]
- VEGFA (122489562): vascular endothelial growth factor A isoform X1 [K05448]
- CSF1 (122480903): macrophage colony-stimulating factor 1 isoform X1 [K05453]
- ANGPT1 (122495712): angiopoietin-1 isoform X1 [K05465]
- TNFSF11 (122483032): tumor necrosis factor ligand superfamily member 11 [K05473]
- TNFSF13 (122484892): tumor necrosis factor ligand superfamily member 13 isoform X1 [K05475]
- TNFSF13B (122484856): tumor necrosis factor ligand superfamily member 13B [K05476]
- IL18 (122482962): interleukin-18 isoform X1 [K05482]
- IL17A (122488951): interleukin 17A [K05489]
- 122478797: C-X-C motif chemokine 1/2/3 [K05505]
- 122478798: C-X-C motif chemokine 1/2/3 [K05505]
- 122478800: C-X-C motif chemokine 1/2/3 [K05505]
- ITGAL (122471448): integrin alpha-L isoform X1 [K05718]
- ITGB2 (122491083): integrin beta-2 [K06464]
- CD28 (122481673): T-cell-specific surface glycoprotein CD28 [K06470]
- ICAM1 (122486853): intercellular adhesion molecule 1 isoform X1 [K06490]
- CTLA4 (122481674): cytotoxic T-lymphocyte protein 4 isoform X1 [K06538]
- 122489381: HLA class II histocompatibility antigen, DM beta chain isoform X1 [K06752]
- 122489382: HLA class II histocompatibility antigen, DM alpha chain [K06752]
- 122489383: HLA class II histocompatibility antigen, DO alpha chain [K06752]
- 122469619: immunoglobulin delta heavy chain-like [K06856]
- 122478799: C-X-C motif chemokine 15-like [K10030]
- CXCL8 (122478804): interleukin-8 [K10030]
- CXCL12 (122492994): stromal cell-derived factor 1 isoform X1 [K10031]
- TLR2 (122475284): toll-like receptor 2 [K10159]
- TLR4 (122475419): toll-like receptor 4 isoform X1 [K10160]
- CCL5 (122485244): C-C motif chemokine 5 [K12499]
- TGFB1 (122494005): transforming growth factor beta-1 proprotein isoform X1 [K13375]
- TGFB2 (122476025): transforming growth factor beta-2 proprotein isoform X1 [K13376]
- TGFB3 (122469354): transforming growth factor beta-3 proprotein isoform X1 [K13377]
- ACP5 (122486908): tartrate-resistant acid phosphatase type 5 [K14379; EC 3.1.3.2]
- 122485223: C-C motif chemokine 2 [K14624]
- CCL20 (122479738): C-C motif chemokine 20 isoform X1 [K14625]
